One subsystem of Photobacterium_phosphoreum_MAG_01_testmultiplegenomes (TheMEMOLab/SalmonMicrobialGenomeAtlas_SMGA), a genome-scale metabolic model of Photobacterium phosphoreum: 12 reactions and 7 genes.
The model file names no subsystems; reactions are grouped by the subsystem or pathway that their identifiers have in BiGG, VMH, KEGG or MetaCyc, so a group may be only a fragment of its pathway.

1. L arogenate NAD plus oxidoreductase, EC 1.3.1.43, 1.3.1.79
   NAD+ + L-Arogenate => CO2 + NADH + L-Tyrosine  (cytosol)
   Genes: Photobacterium_phosphoreum_MAG_01__testmultiplegenomes.RAST.CDS.1297

2. Phosphoenolpyruvate D erythrose 4 phosphate C 1 carboxyvinyltransferase phosphate hydrolysing 2 carboxy 2 oxoethyl forming, EC 2.5.1.54, 4.1.2.15
   H2O + Phosphoenolpyruvate + D-Erythrose 4-phosphate => Phosphate + 2-Dehydro-3-deoxy-D-arabino-heptonate 7-phosphate  (cytosol)
   Genes: Photobacterium_phosphoreum_MAG_01__testmultiplegenomes.RAST.CDS.1296

3. 2 Dehydro 3 deoxy D arabino heptonate 7 phosphate phosphate lyase cyclyzing, EC 4.2.3.4
   2-Dehydro-3-deoxy-D-arabino-heptonate 7-phosphate => Phosphate + 3-Dehydroquinate  (cytosol)
   Genes: Photobacterium_phosphoreum_MAG_01__testmultiplegenomes.RAST.CDS.211

4. 3 Dehydroquinate hydro lyase, EC 4.2.1.10
   3-Dehydroquinate => H2O + 3-Dehydroshikimate  (cytosol)
   Genes: Photobacterium_phosphoreum_MAG_01__testmultiplegenomes.RAST.CDS.408

5. Shikimate NADP plus 3 oxidoreductase, EC 1.1.1.25, 1.1.1.282
   NADP+ + Shikimate <=> H+ + NADPH + 3-Dehydroshikimate  (cytosol)
   Genes: Photobacterium_phosphoreum_MAG_01__testmultiplegenomes.RAST.CDS.924

6. ATP shikimate 3 phosphotransferase, EC 2.7.1.71
   ATP + Shikimate => H+ + ADP + Shikimate 5-phosphate  (cytosol)
   Genes: Photobacterium_phosphoreum_MAG_01__testmultiplegenomes.RAST.CDS.210

7. Phosphoenolpyruvate 3 phosphoshikimate 5 O 1 carboxyvinyl transferase, EC 2.5.1.19
   Phosphoenolpyruvate + Shikimate 5-phosphate <=> Phosphate + 5-O-(1-Carboxyvinyl)-3-phosphoshikimate  (cytosol)
   Genes: Photobacterium_phosphoreum_MAG_01__testmultiplegenomes.RAST.CDS.1297

8. 5 O 1 Carboxyvinyl 3 phosphoshikimate phosphate lyase chorismate forming, EC 4.2.3.5
   5-O-(1-Carboxyvinyl)-3-phosphoshikimate => Phosphate + Chorismate  (cytosol)
   Genes: unknown gene

9. Chorismate pyruvatemutase, EC 5.4.99.5
   Chorismate => Prephenate  (cytosol)
   Genes: (Photobacterium_phosphoreum_MAG_01__testmultiplegenomes.RAST.CDS.1297 or Photobacterium_phosphoreum_MAG_01__testmultiplegenomes.RAST.CDS.1298) or Photobacterium_phosphoreum_MAG_01__testmultiplegenomes.RAST.CDS.1298

10. prephenate hydro lyase decarboxylating phenylpyruvate forming, EC 4.2.1.51, 4.2.1.91
   H+ + Prephenate => H2O + CO2 + Phenylpyruvate  (cytosol)
   Genes: (Photobacterium_phosphoreum_MAG_01__testmultiplegenomes.RAST.CDS.1297 or Photobacterium_phosphoreum_MAG_01__testmultiplegenomes.RAST.CDS.1298) or Photobacterium_phosphoreum_MAG_01__testmultiplegenomes.RAST.CDS.1298

11. Prephenate NAD plus oxidoreductasedecarboxylating, EC 1.3.1.12
   NAD+ + Prephenate => CO2 + NADH + 3-(4-Hydroxyphenyl)pyruvate  (cytosol)
   Genes: Photobacterium_phosphoreum_MAG_01__testmultiplegenomes.RAST.CDS.1297

12. Prephenate NADP plus oxidoreductasedecarboxylating, EC 1.3.1.13
   NADP+ + Prephenate => CO2 + NADPH + 3-(4-Hydroxyphenyl)pyruvate  (cytosol)
   Genes: Photobacterium_phosphoreum_MAG_01__testmultiplegenomes.RAST.CDS.1297

Genes: Photobacterium_phosphoreum_MAG_01__testmultiplegenomes.RAST.CDS.1297, Photobacterium_phosphoreum_MAG_01__testmultiplegenomes.RAST.CDS.1298, Photobacterium_phosphoreum_MAG_01__testmultiplegenomes.RAST.CDS.1296, Photobacterium_phosphoreum_MAG_01__testmultiplegenomes.RAST.CDS.210, Photobacterium_phosphoreum_MAG_01__testmultiplegenomes.RAST.CDS.924, Photobacterium_phosphoreum_MAG_01__testmultiplegenomes.RAST.CDS.211, Photobacterium_phosphoreum_MAG_01__testmultiplegenomes.RAST.CDS.408

Subsystem: Phenylalanine, tyrosine and tryptophan biosynthesis